# Phytohormone action > salicylic acid > perception and signal transduction > receptor protein (NPR3/4)

Organism: Spirodela polyrhiza
Source: MapMan bin assignment (MapMan store resource 545)

Genes assigned to this bin (1):
- spipo0g0040600

Identifier: 11.8.2.1
Parent bin: Phytohormone action > salicylic acid > perception and signal transduction
